L-histidine biosynthesis in Marinoscillum furvescens DSM 4134

Class: Amino-acid biosynthesis. Proteins placed by automatic annotation (unreviewed entries).

Sub-pathway: L-histidine from 5-phospho-alpha-D-ribose 1-diphosphate
Step 1 of 9: ATP phosphoribosyltransferase (EC 2.4.2.17). Genes: hisG (C7460_10278, A0A3D9L6T6)
  1-(5-phospho-beta-D-ribosyl)-ATP + diphosphate = 5-phospho-alpha-D-ribose 1-diphosphate + ATP [RHEA:18473]
Step 3 of 9: phosphoribosyl-AMP cyclohydrolase (EC 3.5.4.19); phosphoribosyl-ATP diphosphatase (EC 3.6.1.31). Genes: hisI (C7460_11281, A0A3D9L3B5)
  1-(5-phospho-beta-D-ribosyl)-5'-AMP + H2O = 1-(5-phospho-beta-D-ribosyl)-5-[(5-phospho-beta-D-ribosylamino)methylideneamino]imidazole-4-carboxamide [RHEA:20049]
  1-(5-phospho-beta-D-ribosyl)-ATP + H2O = 1-(5-phospho-beta-D-ribosyl)-5'-AMP + diphosphate + H(+) [RHEA:22828]
Step 4 of 9: 1-(5-phosphoribosyl)-5-[(5-phosphoribosylamino)methylideneamino]imidazole-4-carboxamide isomerase (EC 5.3.1.16). Genes: hisA (C7460_11279, A0A3D9L1J7), hisA (C7460_1095, A0A3D9L420)
  1-(5-phospho-beta-D-ribosyl)-5-[(5-phospho-beta-D-ribosylamino)methylideneamino]imidazole-4-carboxamide = 5-[(5-phospho-1-deoxy-D-ribulos-1-ylimino)methylamino]-1-(5-phospho-beta-D-ribosyl)imidazole-4-carboxamide [RHEA:15469]
Step 5 of 9: imidazole glycerol-phosphate synthase (EC 4.3.2.10). Genes: hisF (C7460_11280, A0A3D9L3D2)
  5-[(5-phospho-1-deoxy-D-ribulos-1-ylimino)methylamino]-1-(5-phospho-beta-D-ribosyl)imidazole-4-carboxamide + L-glutamine = D-erythro-1-(imidazol-4-yl)glycerol 3-phosphate + 5-amino-1-(5-phospho-beta-D-ribosyl)imidazole-4-carboxamide + L-glutamate + H(+) [RHEA:24793]
Step 5 of 9: imidazole glycerol-phosphate synthase (EC 4.3.2.10); glutaminase (EC 3.5.1.2). Genes: hisH (C7460_11278, A0A3D9L329)
  5-[(5-phospho-1-deoxy-D-ribulos-1-ylimino)methylamino]-1-(5-phospho-beta-D-ribosyl)imidazole-4-carboxamide + L-glutamine = D-erythro-1-(imidazol-4-yl)glycerol 3-phosphate + 5-amino-1-(5-phospho-beta-D-ribosyl)imidazole-4-carboxamide + L-glutamate + H(+) [RHEA:24793]
  L-glutamine + H2O = L-glutamate + NH4(+) [RHEA:15889]
Step 6 of 9: imidazoleglycerol-phosphate dehydratase (EC 4.2.1.19); histidinol-phosphatase (EC 3.1.3.15). Genes: hisB (C7460_10275, A0A3D9L6W5)
  D-erythro-1-(imidazol-4-yl)glycerol 3-phosphate = 3-(imidazol-4-yl)-2-oxopropyl phosphate + H2O [RHEA:11040]
  L-histidinol phosphate + H2O = L-histidinol + phosphate [RHEA:14465]
Step 7 of 9: histidinol-phosphate transaminase (EC 2.6.1.9). Genes: hisC (C7460_10276, A0A3D9L8Q4)
  L-histidinol phosphate + 2-oxoglutarate = 3-(imidazol-4-yl)-2-oxopropyl phosphate + L-glutamate [RHEA:23744]
Step 9 of 9: histidinol dehydrogenase (EC 1.1.1.23). Genes: hisD (C7460_10277, A0A3D9L9A4)
  L-histidinol + 2 NAD(+) + H2O = L-histidine + 2 NADH + 3 H(+) [RHEA:20641]
